L-tyrosine biosynthesis in Kribbella steppae

Class: Amino-acid biosynthesis. Proteins placed by automatic annotation (unreviewed entries).

Sub-pathway: (4-hydroxyphenyl)pyruvate from prephenate (NAD(+) route)
Step 1 of 1: prephenate dehydrogenase (EC 1.3.1.12). Genes: EV652_106159 (A0A4R2HK78)
  prephenate + NAD(+) = 3-(4-hydroxyphenyl)pyruvate + CO2 + NADH [RHEA:13869]
